One subsystem of EMBL GEMs Pedobacter rhizosphaerae DSM 18610, a genome-scale metabolic model of Pedobacter rhizosphaerae DSM 18610: 43 reactions and 24 genes.
The model file names no subsystems; reactions are grouped by the subsystem or pathway that their identifiers have in BiGG, VMH, KEGG or MetaCyc, so a group may be only a fragment of its pathway.

reaction | equation | compartment | EC | gene rule | PMID
Acetyl-CoA C-acyltransferase (decanoyl-CoA) (r) | 3-Oxododecanoyl-CoA + CoA → Acetyl-CoA + Decanoyl-CoA (n-C10:0CoA) | cytosol | 2.3.1.9 | WP_090881544.1 or WP_090881772.1 | -
Acetyl-CoA C-acetyltransferase | 2 Acetyl-CoA ⇌ Acetoacetyl-CoA + CoA | cytosol | 2.3.1.9 | WP_090881544.1 or WP_090881772.1 | -
3-hydroxyacyl-CoA dehydrogenase (acetoacetyl-CoA) | Acetoacetyl-CoA + H+ + NADH ⇌ (S)-3-Hydroxybutanoyl-CoA + NAD+ | cytosol | 1.1.1.35 | WP_090882566.1 | -
3-hydroxyacyl-CoA dehydratase (3-hydroxybutanoyl-CoA) | (S)-3-Hydroxybutanoyl-CoA ⇌ Crotonoyl-CoA + H2O | cytosol | 4.2.1.55 | WP_090880186.1 or WP_090882102.1 | -
Acyl-CoA dehydrogenase (butanoyl-CoA) | Butanoyl-CoA + FAD ⇌ Crotonoyl-CoA + FADH2 | cytosol | 1.3.99.3 | WP_090888206.1 | -
3-ketoacyl-CoA thiolase | Acetoacetyl-CoA + CoA → 2 Acetyl-CoA | cytosol | 2.3.1.9 | WP_090881544.1 | -
Acetyl-CoA C-acyltransferase (butanoyl-CoA) (r) | Acetyl-CoA + Butanoyl-CoA ⇌ 3-Oxohexanoyl-CoA + CoA | cytosol | 2.3.1.9 | WP_090881544.1 or WP_090881772.1 | -
3-hydroxyacyl-CoA dehydrogenase (3-oxohexanoyl-CoA) | 3-Oxohexanoyl-CoA + H+ + NADH ⇌ (S)-3-Hydroxyhexanoyl-CoA + NAD+ | cytosol | 1.1.1.35 | WP_090881776.1 or WP_090882566.1 | -
3-hydroxyacyl-CoA dehydratase (3-hydroxyhexanoyl-CoA) | (S)-3-Hydroxyhexanoyl-CoA ⇌ H2O + Trans-Hex-2-enoyl-CoA | cytosol | 4.2.1.74 | WP_090880186.1 or WP_090882102.1 | -
Acyl-CoA dehydrogenase (hexanoyl-CoA) | FAD + Hexanoyl-CoA (n-C6:0CoA) ⇌ FADH2 + Trans-Hex-2-enoyl-CoA | cytosol | 1.3.99.3 | WP_090888206.1 | -
Acetyl-CoA C-acyltransferase (hexanoyl-CoA) (r) | Acetyl-CoA + Hexanoyl-CoA (n-C6:0CoA) ⇌ 3-Oxooctanoyl-CoA + CoA | cytosol | 2.3.1.9 | WP_090881544.1 or WP_090881772.1 | -
3-hydroxyacyl-CoA dehydrogenase (3-oxooctanoyl-CoA) | 3-Oxooctanoyl-CoA + H+ + NADH ⇌ (S)-3-Hydroxyoctanoyl-CoA + NAD+ | cytosol | 1.1.1.35 | WP_090881776.1 or WP_090882566.1 | -
3-hydroxyacyl-CoA dehydratase (3-hydroxyoctanoyl-CoA) | (S)-3-Hydroxyoctanoyl-CoA ⇌ H2O + Trans-Oct-2-enoyl-CoA | cytosol | 4.2.1.74 | WP_090880186.1 or WP_090882102.1 | -
Acyl-CoA dehydrogenase (octanoyl-CoA) | FAD + Octanoyl-CoA (n-C8:0CoA) ⇌ FADH2 + Trans-Oct-2-enoyl-CoA | cytosol | 1.3.99.3 | WP_090888206.1 | -
Acetyl-CoA C-acyltransferase (octanoyl-CoA) (r) | Acetyl-CoA + Octanoyl-CoA (n-C8:0CoA) ⇌ 3-Oxodecanoyl-CoA + CoA | cytosol | 2.3.1.9 | WP_090881544.1 or WP_090881772.1 | -
3-hydroxyacyl-CoA dehydrogenase (3-oxodecanoyl-CoA) | 3-Oxodecanoyl-CoA + H+ + NADH ⇌ (S)-3-Hydroxydecanoyl-CoA + NAD+ | cytosol | 1.1.1.35 | WP_090881776.1 or WP_090882566.1 | -
3-hydroxyacyl-CoA dehydratase (3-hydroxydecanoyl-CoA) | (S)-3-Hydroxydecanoyl-CoA ⇌ Trans-Dec-2-enoyl-CoA + H2O | cytosol | 4.2.1.74 | WP_090880186.1 or WP_090882102.1 | -
Acyl-CoA dehydrogenase (decanoyl-CoA) | Decanoyl-CoA (n-C10:0CoA) + FAD ⇌ Trans-Dec-2-enoyl-CoA + FADH2 | cytosol | 1.3.99.3 | WP_090888206.1 | -
Acetyl-CoA C-acyltransferase (dodecanoyl-CoA) (r) | Acetyl-CoA + Dodecanoyl-CoA (n-C12:0CoA) ⇌ 3-Oxotetradecanoyl-CoA + CoA | cytosol | 2.3.1.9 | WP_090881544.1 or WP_090881772.1 | -
3-hydroxyacyl-CoA dehydrogenase (3-oxotetradecanoyl-CoA) | 3-Oxotetradecanoyl-CoA + H+ + NADH ⇌ (S)-3-Hydroxytetradecanoyl-CoA + NAD+ | cytosol | 1.1.1.35 | WP_090881776.1 or WP_090882566.1 | -
3-hydroxyacyl-CoA dehydratase (3-hydroxytetradecanoyl-CoA) | (S)-3-Hydroxytetradecanoyl-CoA ⇌ H2O + Trans-Tetradec-2-enoyl-CoA | cytosol | 4.2.1.74 | WP_090880186.1 or WP_090882102.1 | -
Acyl-CoA dehydrogenase (tetradecanoyl-CoA) | FAD + Tetradecanoyl-CoA (n-C14:0CoA) ⇌ FADH2 + Trans-Tetradec-2-enoyl-CoA | cytosol | 1.3.99.3 | WP_090888206.1 | -
3-cis-2-trans-enoyl-CoA isomerase | Tetradecenoyl-CoA (n-C14:1CoA) ⇌ Trans-Tetradec-2-enoyl-CoA | cytosol | 5.3.3.8 | WP_090880186.1 or WP_090882102.1 | -
Acetyl-CoA C-acyltransferase (tetradecanoyl-CoA) (r) | Acetyl-CoA + Tetradecanoyl-CoA (n-C14:0CoA) ⇌ 3-Oxohexadecanoyl-CoA + CoA | cytosol | 2.3.1.9 | WP_090881544.1 or WP_090881772.1 | -
3-hydroxyacyl-CoA dehydrogenase (3-oxohexadecanoyl-CoA) | 3-Oxohexadecanoyl-CoA + H+ + NADH ⇌ (S)-3-Hydroxyhexadecanoyl-CoA + NAD+ | cytosol | 1.1.1.35 | WP_090881776.1 or WP_090882566.1 | -
3-hydroxyacyl-CoA dehydratase (3-hydroxyhexadecanoyl-CoA) | (S)-3-Hydroxyhexadecanoyl-CoA ⇌ H2O + Trans-Hexadec-2-enoyl-CoA | cytosol | 4.2.1.74 | WP_090880186.1 or WP_090882102.1 | -
Acyl-CoA dehydrogenase (hexadecanoyl-CoA) | FAD + Palmitoyl-CoA (n-C16:0CoA) ⇌ FADH2 + Trans-Hexadec-2-enoyl-CoA | cytosol | 1.3.99.3 | WP_090888206.1 | -
3-cis-2-trans-enoyl-CoA isomerase | Hexadecenoyl-CoA (n-C16:1CoA) ⇌ Trans-Hexadec-2-enoyl-CoA | cytosol | 5.3.3.8 | WP_090880186.1 or WP_090882102.1 | -
Acetyl-CoA acyltransferase (hexadecanoyl-CoA), (r) | 3-Oxooctadecanoyl-CoA + CoA ⇌ Acetyl-CoA + Palmitoyl-CoA (n-C16:0CoA) | cytosol | - | WP_090881544.1 | -
Acetyl-CoA carboxylase | Acetyl-CoA + ATP + Bicarbonate → ADP + H+ + Malonyl-CoA + Phosphate | cytosol | 6.4.1.2 | (WP_090884881.1 and WP_090887425.1) or (WP_090880636.1 and WP_090885120.1 and WP_090885122.1 and WP_090887183.1) or (WP_090880636.1 and WP_090885122.1 and WP_090887183.1 and WP_090888465.1) | -
Malonyl-CoA-ACP transacylase | Acyl carrier protein + Malonyl-CoA ⇌ CoA + Malonyl-[acyl-carrier protein] | cytosol | 2.3.1.86 | WP_090880122.1 | -
Beta-ketoacyl-ACP synthase | Acetyl-ACP + H+ + Malonyl-[acyl-carrier protein] → Acyl carrier protein + Acetoacetyl-ACP + CO2 | cytosol | 2.3.1.86 | WP_090879658.1 or WP_090885009.1 or WP_090885124.1 or (WP_090879658.1 and WP_090885009.1) | -
Acetyl-CoA ACP transacylase | Acyl carrier protein + Acetyl-CoA ⇌ Acetyl-ACP + CoA | cytosol | 2.3.1.86 | WP_090879658.1 or WP_090885009.1 or WP_090885124.1 or WP_090885144.1 or (WP_008508386.1 and WP_090885144.1) | -
Beta-ketoacyl-ACP synthase (2) | Acetyl-CoA + H+ + Malonyl-[acyl-carrier protein] → Acetoacetyl-ACP + CO2 + CoA | cytosol | 2.3.1.180 | WP_090885009.1 or WP_090885124.1 or WP_090885144.1 or (WP_090879658.1 and WP_090885009.1) | -
3-hydroxy-myristoyl-ACP synthesis | Dodecanoyl-ACP (n-C12:0ACP) + 2 H+ + Malonyl-[acyl-carrier protein] + NADPH → (R)-3-Hydroxytetradecanoyl-[acyl-carrier protein] + Acyl carrier protein + CO2 + NADP+ | cytosol | - | (WP_090880872.1 and WP_090885009.1) or (WP_090879658.1 and WP_090880881.1 and WP_090885009.1) or (WP_090879658.1 and WP_090883136.1 and WP_090885009.1) or (WP_090879658.1 and WP_090884232.1 and WP_090885009.1) | -
Malonyl-ACP decarboxylase | H+ + Malonyl-[acyl-carrier protein] → Acetyl-ACP + CO2 | cytosol | 4.1.1.87 | WP_090885009.1 or WP_090885124.1 | -
Acyl-CoA dehydrogenase (dodecanoyl-CoA) | Dodecanoyl-CoA (n-C12:0CoA) + FAD → Trans-Dodec-2-enoyl-CoA + FADH2 | cytosol | 1.3.99.3 | WP_090888206.1 | -
3-hydroxyacyl-CoA dehydratase (3-hydroxydodecanoyl-CoA) | (S)-3-Hydroxydodecanoyl-CoA ⇌ Trans-Dodec-2-enoyl-CoA + H2O | cytosol | 4.2.1.74 | WP_090880186.1 or WP_090882102.1 | -
Acyl-CoA dehydrogenase (octadecanoyl-CoA) | FAD + Stearoyl-CoA (n-C18:0CoA) ⇌ FADH2 + Trans-Octadec-2-enoyl-CoA | cytosol | - | WP_090888206.1 | -
3-cis-2-trans-enoyl-CoA isomerase | Octadecenoyl-CoA (n-C18:1CoA) ⇌ Trans-Octadec-2-enoyl-CoA | cytosol | 5.3.3.8 | WP_090880186.1 or WP_090882102.1 | -
3-hydroxyacyl-CoA dehydratase (3-hydroxyoctadecanoyl-CoA) | (S)-3-Hydroxyoctadecanoyl-CoA ⇌ H2O + Trans-Octadec-2-enoyl-CoA | cytosol | 4.2.1.134 | WP_090880186.1 or WP_090882102.1 | -
3-hydroxyacyl-CoA dehydrogenase (3-oxododecanoyl-CoA) | 3-Oxododecanoyl-CoA + H+ + NADH ⇌ (S)-3-Hydroxydodecanoyl-CoA + NAD+ | cytosol | 1.1.1.35 | WP_090881776.1 or WP_090882566.1 | -
3-hydroxyacyl-CoA dehydrogenase (3-oxooctadecanoyl-CoA), peroxisomal | 3-Oxooctadecanoyl-CoA + H+ + NADH ⇌ (S)-3-Hydroxyoctadecanoyl-CoA + NAD+ | cytosol | 1.1.1.35 | WP_090882566.1 | -

Subsystem: Membrane Lipid Metabolism